Molybdopterin biosynthesis in Leeuwenhoekiella blandensis MED217

Class: Cofactor biosynthesis. Proteins placed by automatic annotation (unreviewed entries).

Member: molybdopterin molybdotransferase (EC 2.10.1.1). Genes: MED217_08765 (A3XP94)
  adenylyl-molybdopterin + molybdate = Mo-molybdopterin + AMP + H(+) [RHEA:35047]
Member: GTP 3',8-cyclase (EC 4.1.99.22). Genes: MED217_08730 (A3XPA0)
  GTP + AH2 + S-adenosyl-L-methionine = (8S)-3',8-cyclo-7,8-dihydroguanosine 5'-triphosphate + 5'-deoxyadenosine + L-methionine + A + H(+) [RHEA:49576]
Other members. Genes: MED217_08735 (A3XPA1)
